# Coenzyme metabolism > thiamine pyrophosphate biosynthesis > thiazole biosynthesis > hydoxyethylthiazole kinase

Organism: Brachypodium distachyon
Source: MapMan bin assignment (PLAZA 5.0)

Genes assigned to this bin (1):
- Bradi2g12822

Identifier: 7.2.2.2
Parent bin: Coenzyme metabolism > thiamine pyrophosphate biosynthesis > thiazole biosynthesis
